A KEGG organism pathway
Organism: Flaviflexus salsibiostraticola (Prokaryotes > Bacteria > Actinomycetota > Flaviflexus)
The steps and any description are KEGG's general ones. This genome's genes are matched to them by orthology.

## Reaction sequence 1
1. Acetyl-CoA + Oxaloacetate <=> Citrate. Citrate + CoA <=> Acetyl-CoA + H2O + Oxaloacetate (R00351, EC 2.3.3.1). Catalysed by citrate synthase: EJO69_08095.
2. Citrate <=> Isocitrate. Citrate <=> cis-Aconitate + H2O (R01325, EC 4.2.1.3). Catalysed by aconitate hydratase: acnA (EJO69_01450). Then: Isocitrate <=> cis-Aconitate + H2O (R01900, EC 4.2.1.3). Catalysed by aconitate hydratase: acnA. Alternatively: Citrate <=> Isocitrate (R01324, EC 4.2.1.3). Catalysed by aconitate hydratase: acnA.
3. Isocitrate => 2-Oxoglutarate. Isocitrate + NADP+ <=> Oxalosuccinate + NADPH + H+ (R01899, EC 1.1.1.42). Catalysed by isocitrate dehydrogenase: EJO69_11180. Then: Oxalosuccinate <=> 2-Oxoglutarate + CO2 (R00268, EC 1.1.1.42). Catalysed by isocitrate dehydrogenase: EJO69_11180. Alternatively: Isocitrate + NADP+ <=> 2-Oxoglutarate + CO2 + NADPH + H+ (R00267, EC 1.1.1.42). Catalysed by isocitrate dehydrogenase: EJO69_11180.
4. 2-Oxoglutarate + Enzyme N6-(lipoyl)lysine => [Dihydrolipoyllysine-residue succinyltransferase] S-succinyldihydrolipoyllysine. 2-Oxoglutarate + Thiamin diphosphate <=> 3-Carboxy-1-hydroxypropyl-ThPP + CO2 (R00621, EC 1.2.4.2). Catalysed by multifunctional 2-oxoglutarate metabolism enzyme: EJO69_06090. Then: 3-Carboxy-1-hydroxypropyl-ThPP + Enzyme N6-(lipoyl)lysine <=> [Dihydrolipoyllysine-residue succinyltransferase] S-succinyldihydrolipoyllysine + Thiamin diphosphate (R03316, EC 1.2.4.2). Catalysed by multifunctional 2-oxoglutarate metabolism enzyme: EJO69_06090. Alternatively: 2-Oxoglutarate + Enzyme N6-(lipoyl)lysine <=> [Dihydrolipoyllysine-residue succinyltransferase] S-succinyldihydrolipoyllysine + CO2 (R01700, EC 1.2.4.2). Catalysed by multifunctional 2-oxoglutarate metabolism enzyme: EJO69_06090.
5. [Dihydrolipoyllysine-residue succinyltransferase] S-succinyldihydrolipoyllysine <=> Succinyl-CoA + Enzyme N6-(dihydrolipoyl)lysine. Succinyl-CoA + Enzyme N6-(dihydrolipoyl)lysine <=> CoA + [Dihydrolipoyllysine-residue succinyltransferase] S-succinyldihydrolipoyllysine (R02570, EC 2.3.1.61). Catalysed by multifunctional 2-oxoglutarate metabolism enzyme: EJO69_06090.
6. Enzyme N6-(dihydrolipoyl)lysine <=> Enzyme N6-(lipoyl)lysine. Enzyme N6-(dihydrolipoyl)lysine + NAD+ <=> Enzyme N6-(lipoyl)lysine + NADH + H+ (R07618, EC 1.8.1.4). Catalysed by dihydrolipoyl dehydrogenase: lpdA (EJO69_01135).
7. Succinyl-CoA <=> Succinate. ATP + Succinate + CoA <=> ADP + Orthophosphate + Succinyl-CoA (R00405, EC 6.2.1.5). Catalysed by succinyl-CoA synthetase alpha subunit: sucD (EJO69_04700); succinyl-CoA synthetase beta subunit: EJO69_04705.
8. Succinate <=> Fumarate. Quinone + Succinate <=> Hydroquinone + Fumarate (R02164, EC 1.3.5.1). Catalysed by succinate dehydrogenase flavoprotein subunit: EJO69_00055, EJO69_00675; succinate dehydrogenase iron-sulfur subunit: EJO69_00060, EJO69_00680; succinate dehydrogenase cytochrome b subunit: EJO69_00050, EJO69_00670.
9. Fumarate <=> (S)-Malate. (S)-Malate <=> Fumarate + H2O (R01082, EC 4.2.1.2). Catalysed by fumarate hydratase, class II: EJO69_00120.
10. (S)-Malate <=> Oxaloacetate. (S)-Malate + NAD+ <=> Oxaloacetate + NADH + H+ (R00342, EC 1.1.1.37). Catalysed by malate dehydrogenase: EJO69_04620.

## Reaction sequence 2
1. Pyruvate + Thiamin diphosphate => 2-(alpha-Hydroxyethyl)thiamine diphosphate. Pyruvate + Thiamin diphosphate <=> 2-(alpha-Hydroxyethyl)thiamine diphosphate + CO2 (R00014, EC 1.2.4.1). Catalysed by pyruvate dehydrogenase E1 component: aceE (EJO69_00775).
2. 2-(alpha-Hydroxyethyl)thiamine diphosphate + Enzyme N6-(lipoyl)lysine <=> [Dihydrolipoyllysine-residue acetyltransferase] S-acetyldihydrolipoyllysine + Thiamin diphosphate (R03270, EC 1.2.4.1). Catalysed by pyruvate dehydrogenase E1 component: aceE.
3. [Dihydrolipoyllysine-residue acetyltransferase] S-acetyldihydrolipoyllysine <=> Acetyl-CoA + Enzyme N6-(dihydrolipoyl)lysine. Acetyl-CoA + Enzyme N6-(dihydrolipoyl)lysine <=> CoA + [Dihydrolipoyllysine-residue acetyltransferase] S-acetyldihydrolipoyllysine (R02569, EC 2.3.1.12). Catalysed by pyruvate dehydrogenase E2 component (dihydrolipoyllysine-residue acetyltransferase): sucB (EJO69_01130), EJO69_06505.
Alternative to steps 1-3: Pyruvate => Acetyl-CoA. Pyruvate + CoA + NAD+ <=> Acetyl-CoA + CO2 + NADH + H+ (R00209, EC 1.2.1.104). Catalysed by pyruvate dehydrogenase E1 component: aceE; dihydrolipoyl dehydrogenase: lpdA; pyruvate dehydrogenase E2 component (dihydrolipoyllysine-residue acetyltransferase): sucB, EJO69_06505.
4. Enzyme N6-(dihydrolipoyl)lysine <=> Enzyme N6-(lipoyl)lysine. Reaction R07618 (lpdA), as in step 6 of reaction sequence 1.

## Further reactions
Oxaloacetate => Phosphoenolpyruvate. GTP + Oxaloacetate <=> GDP + Phosphoenolpyruvate + CO2 (R00431, EC 4.1.1.32). Catalysed by phosphoenolpyruvate carboxykinase (GTP): EJO69_07090.
Oxaloacetate => Phosphoenolpyruvate. ITP + Oxaloacetate <=> IDP + Phosphoenolpyruvate + CO2 (R00726, EC 4.1.1.32). Catalysed by phosphoenolpyruvate carboxykinase (GTP): EJO69_07090.

## Compounds on the reference map, across all species
Pyruvate; Acetyl-CoA; 2-Oxoglutarate; Oxaloacetate; Succinate; Thiamin diphosphate; Phosphoenolpyruvate; Succinyl-CoA; Fumarate; (S)-Malate; Citrate; Isocitrate; cis-Aconitate; 2-(alpha-Hydroxyethyl)thiamine diphosphate; Oxalosuccinate; 3-Carboxy-1-hydroxypropyl-ThPP; Enzyme N6-(lipoyl)lysine; Enzyme N6-(dihydrolipoyl)lysine; [Dihydrolipoyllysine-residue succinyltransferase] S-succinyldihydrolipoyllysine; [Dihydrolipoyllysine-residue acetyltransferase] S-acetyldihydrolipoyllysine

This pathway is Citrate cycle (TCA cycle) - Flaviflexus salsibiostraticola.
KEGG pathway fsl00020
Class: Metabolism > Carbohydrate metabolism

The citrate cycle (TCA cycle, Krebs cycle) is an important aerobic pathway for the final steps of the oxidation of carbohydrates and fatty acids. The cycle starts with acetyl-CoA, the activated form of acetate, derived from glycolysis and pyruvate oxidation for carbohydrates and from beta oxidation of fatty acids. The two-carbon acetyl group in acetyl-CoA is transferred to the four-carbon compound of oxaloacetate to form the six-carbon compound of citrate. In a series of reactions two carbons in citrate are oxidized to CO2 and the reaction pathway supplies NADH for use in the oxidative phosphorylation and other metabolic processes. The pathway also supplies important precursor metabolites including 2-oxoglutarate. At the end of the cycle the remaining four-carbon part is transformed back to oxaloacetate. According to the genome sequence data, many organisms seem to lack genes for the full cycle, but contain genes for specific segments.

## Modules complete in this genome
Citrate cycle, first carbon oxidation, oxaloacetate => 2-oxoglutarate (M00010)
Citrate cycle, second carbon oxidation, 2-oxoglutarate => oxaloacetate (M00011)
Gluconeogenesis, oxaloacetate => fructose-6P (M00003)
Citrate cycle (TCA cycle, Krebs cycle) (M00009)
Pyruvate oxidation, pyruvate => acetyl-CoA (M00307)

## Related pathways
Glycolysis / Gluconeogenesis; Ascorbate and aldarate metabolism; Fatty acid biosynthesis; Fatty acid degradation; Oxidative phosphorylation; Arginine biosynthesis; Alanine, aspartate and glutamate metabolism; Valine, leucine and isoleucine degradation; Tyrosine metabolism; D-Amino acid metabolism; Glyoxylate and dicarboxylate metabolism
